Organism: Secale cereale
Source: MapMan bin assignment (PLAZA 5.0)

Genes assigned to this bin (1):
- GWHGASIY013775

MapMan bin: RNA biosynthesis > transcriptional regulation > transcription factor (DPB3)
Identifier: 15.5.48
Parent bin: RNA biosynthesis > transcriptional regulation
